Medtr2g086420 targets
Medicago truncatula, PlantRegMap

Method: promoter motif matches that lie in conserved elements or pass the FunTFBS conservation filter

Targets with a functional binding site (FunTFBS) (11):
Medtr2g055990, Medtr2g096080, Medtr3g047490, Medtr3g072520, Medtr3g114540, Medtr5g049620, Medtr5g092360, Medtr7g098690, Medtr7g110720, Medtr7g110730, Medtr8g099925

Targets with a motif in a conserved element (36):
Medtr1g039010, Medtr1g087580, Medtr2g033380, Medtr2g033385, Medtr2g035405, Medtr2g037810, Medtr2g043050, Medtr2g075410, Medtr2g078950, Medtr2g091150, Medtr2g095100, Medtr3g055970, Medtr3g095040, Medtr3g102570, Medtr3g109922, Medtr4g051618, Medtr4g057890, Medtr4g075750, Medtr4g107995, Medtr4g116100, Medtr5g012530, Medtr5g019620, Medtr5g021710, Medtr5g024180, Medtr6g016590,
Medtr7g061700, Medtr7g062610, Medtr7g075700, Medtr7g076045, Medtr7g091540, Medtr8g031340, Medtr8g041390, Medtr8g062140, Medtr8g086260, Medtr8g088150, Medtr8g088830
